Reactions with no subsystem in Gemmiger formicilis ERR1204047
Subsystem of AGORA2 Gemmiger formicilis ERR1204047, a genome-scale metabolic model of Gemmiger formicilis ERR1204047, version 2.01. It holds 1 reaction.

reaction | equation | compartment | EC | gene rule | PMID
bio1 | 0.0030965 10-Formyltetrahydrofolate + 0.0030965 2-Demethylmenaquinone 8 + 0.0030965 5-Methyltetrahydrofolate + 0.0030965 acyl carrier protein + 0.025011 Peptidoglycan polymer (n subunits) + 0.0030965 Adenosylcobalamin + 0.42793 L-alanine + 0.0030965 S-Adenosyl-L-methionine + 0.2467 L-arginine + 0.20083 L-asparagine + 0.20083 L-aspartate + 40.1102 ATP + 0.0030965 calcium(2+) + 0.0030965 Chloride + 0.010648 cardiolipin (tetraoctadecanoyl, n-C18:0) + 0.010648 cardiolipin (14-methyl-hexadecanoyl, anteiso-C17) + 0.010648 cardiolipin (15-methyl-hexadecanoyl, iso-C17) + 0.0030965 CoA + 0.0030965 Co2+ + 0.084104 CTP + 0.0030965 Cu2+ + 0.076147 L-cysteine + 0.013377 dATP + 0.018662 dCTP + 0.018662 dGTP + DNA replication + 0.013377 dTTP + 0.0030965 FAD + 0.0030965 Fe2+ + 0.0030965 Fe3+ + 0.21909 L-glutamine + 0.21909 L-glutamate + 0.50987 Glycine + 0.001806 glycerol teichoic acid (n=45), linked, unsubstituted + 0.001806 glycerol teichoic acid (n=45), linked, D-ala substituted + 0.001806 glycerol teichoic acid (n=45), linked, glucose substituted + 0.0030965 Reduced glutathione + 0.13541 GTP + 35.5403 H2O + 0.079264 L-histidine + 0.2418 L-isoleucine + 0.0030965 potassium + 0.37539 L-leucine + 0.28544 L-lysine + 0.1278 L-methionine + 0.0030965 magnesium + 0.0030965 Mn2+ + 0.0030965 Menaquinone 8 + 0.0030965 NAD+ + 0.0030965 NADP+ + 0.010648 phosphatidylethanolamine (dioctadecanoyl, n-C18:0) + 0.010648 Phosphatidylethanolamine (14-methyl-hexadecanoyl, anteiso-C17) + 0.010648 Phosphatidylethanolamine (15-methyl-hexadecanoyl, iso-C17) + 0.010648 Phosphatidylglycerol (dioctadecanoyl, n-C18:0) + 0.010648 Phosphatidylglycerol (14-methyl-hexadecanoyl, anteiso-C17) + 0.010648 Phosphatidylglycerol (15-methyl-hexadecanoyl, iso-C17) + 0.15452 L-phenylalanine + 0.0030965 Protoheme + 0.18435 L-proline + Protein biosynthesis + 0.0030965 Putrescine + 0.0030965 Pyridoxal 5-phosphate + 0.0030965 Ubiquinone-8 + 0.0030965 Riboflavin + RNA transcription + 0.17946 L-serine + 0.0030965 Siroheme + 0.0030965 sulfate + 0.0030965 Spermidine + 0.001885 minor teichoic acid (acetylgalactosamine glucose phosphate, n=30) + 0.0030965 5,6,7,8-Tetrahydrofolate + 0.0030965 Thiamine diphosphate + 0.21107 L-threonine + 0.047202 L-tryptophan + 0.12068 L-tyrosine + 0.025011 Undecaprenyl diphosphate + 0.090832 UTP + 0.35223 L-valine + 0.0030965 Zinc -> 0.025011 Peptidoglycan polymer (n-1 subunits) + 40 ADP + 0.0030965 apoprotein + Produced biomass + 0.0030965 Cobinamide + 0.0030965 5,6-Dimethylbenzimidazole + 40 H+ + 39.9969 phosphate + 0.48459 Diphosphate | cytoplasm | - | - | -